Campylobacter jejuni NS4-1-1

Carbohydrate-active enzymes of this genome, by CAZy family (locus or protein name [GenBank protein]).
Taxonomy ID: 197
Lineage: cellular organisms; Bacteria; Pseudomonadati; Campylobacterota; Epsilonproteobacteria; Campylobacterales; Campylobacteraceae; Campylobacter
Glycoside Hydrolases (GH) in 3 proteins; GlycosylTransferases (GT) in 27 proteins; Carbohydrate Esterases (CE) in 1 proteins; Carbohydrate-Binding Modules (CBM) in 1 proteins

GH23
  BD30_04160 [APU83565.1]
GH23+CBM50
  BD30_03205 [APU82518.1]
GHnc
  BD30_07570 [APU83338.1]
GT2
  BD30_05610 [APU82965.1]
  BD30_05660 [APU82975.1]
  BD30_05665 [APU82976.1]
  BD30_05700 [APU82980.1]
  BD30_05650 [APU82973.1]
  BD30_07105 [APU83249.1]
  BD30_07135 [APU83254.1]
  BD30_07125 [APU83252.1]
GT2+GT2
  BD30_05645 [APU82972.1]
GT4
  BD30_07095 [APU83247.1]
  BD30_05615 [APU82966.1]
  BD30_05595 [APU82962.1]
  BD30_05605 [APU82964.1]
GT9
  BD30_05705 [APU82981.1]
  BD30_05635 [APU82970.1]
GT19
  BD30_01390 [APU82183.1]
GT28
  BD30_05160 [APU82878.1]
GT30
  BD30_03495 [APU82570.1]
GT32
  BD30_05655 [APU82974.1]
GT42
  BD30_05670 [APU82977.1]
GT51
  BD30_02525 [APU82391.1]
GT66
  BD30_05600 [APU82963.1]
GT107+GT107
  BD30_06995 [APU83227.1]
GT119
  BD30_06360 [APU83108.1]
  BD30_05155 [APU82877.1]
GTnc
  BD30_07145 [APU83256.1]
  BD30_06490 [APU83131.1]
CE11
  BD30_00670 [APU82044.1]